A KEGG organism pathway
Organism: Azorhizobium caulinodans (Prokaryotes > Bacteria > Alphaproteobacteria > Azorhizobium)
The steps and any description are KEGG's general ones. This genome's genes are matched to them by orthology.

## Genes
  tolC (AZC_2817): type I secretion outer membrane protein [K12340]
  secD (AZC_2894): SecD export membrane protein [K12257]
  secF (AZC_2893): SecF protein [K03074]
  secE (AZC_0881): putative translocation complex protein [K03073]
  secG (AZC_3068): preprotein translocase SecG subunit [K03075]
  secY (AZC_2534): preprotein translocase secY subunit [K03076]
  secY (AZC_4503): putative preprotein translocase [K03076]
  yajC (AZC_2895): preprotein translocase subunit [K03210]
  AZC_4053: 60 kDa inner membrane protein [K03217]
  secA (AZC_3307): preprotein translocase [K03070; EC 7.4.2.8]
  ftsY (AZC_3708): cell division transporter substrate-binding protein [K03110]
  secB (AZC_4672): protein export chaperone [K03071]
  AZC_3951: signal recognition particle protein [K03106; EC 3.6.5.4]
  tatA (AZC_1736): twin-arginine translocation protein [K03116]
  tatB (AZC_1737): twin-arginine translocation protein [K03117]
  AZC_1738: Sec-independent periplasmic protein translocase [K03118]
  AZC_3827: conjugal transfer protein precursor [K03205; EC 7.4.2.8]
  AZC_2592: protein of unknown function [K11904]
  AZC_2591: protein of unknown function [K11903]
  AZC_0275: protein of unknown function [K11903]
  AZC_2589: protein of unknown function [K11903]
  AZC_2586: uncharacterized protein [K11906]
  imcF (AZC_2597): ImcF-related protein [K11891]
  ompA (AZC_2596): OmpA family protein [K11892]
  AZC_2587: ATPase [K11907]
  AZC_2583: serine/threonine protein phosphatase [K11915; EC 3.1.3.16]

Name of this pathway: Bacterial secretion system - Azorhizobium caulinodans
KEGG pathway azc03070
Class: Environmental Information Processing > Membrane transport
